UMP biosynthesis via salvage pathway in Vescimonas coprocola

Class: Pyrimidine metabolism. Proteins placed by automatic annotation (unreviewed entries).

Sub-pathway: UMP from uridine
Step 1 of 1: uridine/cytidine kinase (EC 2.7.1.48). Genes: udk (MM50RIKEN_17970, A0A810Q242)
  uridine + ATP = UMP + ADP + H(+) [RHEA:16825]
  cytidine + ATP = CMP + ADP + H(+) [RHEA:24674]

Sub-pathway: uracil from uridine (phosphorylase route)
Step 1 of 1: uridine phosphorylase (EC 2.4.2.3); pyrimidine-nucleoside phosphorylase (EC 2.4.2.2). Genes: udp (MM50RIKEN_19080, A0A810Q6B8)
  uridine + phosphate = alpha-D-ribose 1-phosphate + uracil [RHEA:24388]

Sub-pathway: UMP from uracil
Step 1 of 1: uracil phosphoribosyltransferase (EC 2.4.2.9). Genes: upp (MM50RIKEN_05570, A0A810PYY5)
  UMP + diphosphate = 5-phospho-alpha-D-ribose 1-diphosphate + uracil [RHEA:13017]
